UDP-alpha-D-glucuronate biosynthesis in Micromonospora matsumotoense

Class: Nucleotide-sugar biosynthesis. Proteins placed by automatic annotation (unreviewed entries).

Sub-pathway: UDP-alpha-D-glucuronate from UDP-alpha-D-glucose
Step 1 of 1: UDP-glucose 6-dehydrogenase (EC 1.1.1.22). Genes: GA0070216_110115 (A0A1C4ZN54)
  UDP-alpha-D-glucose + 2 NAD(+) + H2O = UDP-alpha-D-glucuronate + 2 NADH + 3 H(+) [RHEA:23596]
